Adenosylcobalamin biosynthesis in Fragilariopsis cylindrus CCMP1102

Class: Cofactor biosynthesis. Proteins placed by automatic annotation (unreviewed entries).

Other members. Genes: FRACYDRAFT_264542 (A0A1E7ERG9), FRACYDRAFT_241335 (A0A1E7F9C1)
